A KEGG organism pathway
Organism: Aristophania vespae (Prokaryotes > Bacteria > Alphaproteobacteria > Aristophania)
Genes are placed on KEGG's reference pathway by orthology. The organism may not use every step.

[Reactions]
Malonyl-CoA + Acyl-carrier protein => Malonyl-[acyl-carrier protein]. Malonyl-CoA + Acyl-carrier protein <=> CoA + Malonyl-[acyl-carrier protein] (R01626, EC 2.3.1.39). Catalysed by [acyl-carrier-protein] S-malonyltransferase: fabD (GT348_04370).
Apo-[acyl-carrier protein] => Acyl-carrier protein. CoA + Apo-[acyl-carrier protein] <=> Adenosine 3',5'-bisphosphate + Acyl-carrier protein (R01625, EC 2.7.8.7). Catalysed by holo-[acyl-carrier protein] synthase: GT348_02730.

[Other genes on the map]
GT348_04285: acyl carrier protein [K02078]
GT348_04360: acyl carrier protein [K02078]

Name of this pathway: Mycolic acid biosynthesis - Aristophania vespae
KEGG pathway bomb00074
Class: Metabolism > Lipid metabolism
